L-valine degradation in Ferrimonas lipolytica

Class: Amino-acid degradation. Proteins placed by automatic annotation (unreviewed entries).

Member: 3-hydroxyisobutyrate dehydrogenase (EC 1.1.1.31). Genes: mmsB (HER31_11345, A0A6H1UEF1)
  3-hydroxy-2-methylpropanoate + NAD(+) = 2-methyl-3-oxopropanoate + NADH + H(+) [RHEA:17681]
